Organism: Fragaria vesca
Source: MapMan bin assignment (PLAZA 5.0)

Genes assigned to this bin (2):
- FvH4_2g36940
- FvH4_4g08140

MapMan bin: Cell cycle organisation > mitosis and meiosis > meiotic recombination > DNA strand exchange > RPA presynaptic filament assembly factor complex > component RPA2
Identifier: 13.3.5.4.4.2
Parent bin: Cell cycle organisation > mitosis and meiosis > meiotic recombination > DNA strand exchange > RPA presynaptic filament assembly factor complex
